Carbohydrate-active enzymes of one genome, by CAZy family (locus or protein name [GenBank protein]).
Glycoside Hydrolases (GH) in 43 proteins; GlycosylTransferases (GT) in 72 proteins; Polysaccharide Lyases (PL) in 2 proteins; Carbohydrate Esterases (CE) in 6 proteins; Auxiliary Activitys (AA) in 1 proteins; Carbohydrate-Binding Modules (CBM) in 7 proteins

GH2 (2): Bcep18194_C7540 [ABB06584.1]; Bcep18194_B1808 [ABB11922.1]
GH3 (3): Bcep18194_C6710 [ABB05759.1]; Bcep18194_A4251 [ABB07848.1]; Bcep18194_B1822 [ABB11936.1]
GH8 (1): Bcep18194_A4526 [ABB08122.1]
GH13 (2): Bcep18194_C7028 [ABB06073.1]; Bcep18194_C7033 [ABB06078.1]
GH15 (1): Bcep18194_A5665 [ABB09259.1]
GH18 (1): Bcep18194_C6728 [ABB05777.1]
GH18+CBM5+CBM5 (1): Bcep18194_A4818 [ABB08413.1]
GH20 (1): Bcep18194_A6150 [ABB09744.1]
GH23 (5): Bcep18194_A4054 [ABB07651.1]; Bcep18194_A6381 [ABB09975.1]; Bcep18194_B0451 [ABB10565.1]; Bcep18194_B1044 [ABB11158.1]; Bcep18194_B0495 [ABB10609.1]
GH23+CBM50+CBM50 (1): Bcep18194_A4430 [ABB08026.1]
GH31 (1): Bcep18194_B1872 [ABB11986.1]
GH37 (1): Bcep18194_B0851 [ABB10965.1]
GH73 (1): Bcep18194_A6363 [ABB09957.1]
GH77 (1): Bcep18194_C7029 [ABB06074.1]
GH92 (4): Bcep18194_C7541 [ABB06585.1]; Bcep18194_B1991 [ABB12104.1]; Bcep18194_B2906 [ABB13017.1]; Bcep18194_B2907 [ABB13018.1]
GH102 (1): Bcep18194_A3625 [ABB07226.1]
GH103 (1): Bcep18194_A4169 [ABB07766.1]
GH114 (1): Bcep18194_C6731 [ABB05780.1]
GH136 (1): Bcep18194_C6943 [ABB05989.1]
GH176 (1): Bcep18194_B0759 [ABB10873.1]
GHnc (4): Bcep18194_A3245 [ABB06847.1]; Bcep18194_A4498 [ABB08094.1]; Bcep18194_B2361 [ABB12472.1]; Bcep18194_A5194 [ABB08788.1]
GHnc+GH13 (1): Bcep18194_C7034 [ABB06079.1]
GT1 (3): Bcep18194_A5063 [ABB08657.1]; Bcep18194_B0558 [ABB10672.1]; Bcep18194_B2387 [ABB12498.1]
GT2 (15): Bcep18194_C7210 [ABB06254.1]; Bcep18194_A3981 [ABB07580.1]; Bcep18194_A3988 [ABB07587.1]; Bcep18194_A4530 [ABB08126.1]; Bcep18194_A5161 [ABB08755.1]; Bcep18194_A5650 [ABB09244.1]; Bcep18194_A5651 [ABB09245.1]; Bcep18194_A6086 [ABB09680.1]; Bcep18194_B0107 [ABB10224.1]; Bcep18194_B0560 [ABB10674.1]; Bcep18194_B1821 [ABB11935.1]; Bcep18194_B1942 [ABB12055.1]; Bcep18194_B2047 [ABB12160.1]; Bcep18194_B2271 [ABB12382.1]; Bcep18194_A3975 [ABB07574.1]
GT2+GH26 (1): Bcep18194_B0865 [ABB10979.1]
GT4 (15): Bcep18194_C7393 [ABB06437.1]; Bcep18194_A3352 [ABB06954.1]; Bcep18194_A3858 (probable fragment) [ABB07457.1]; Bcep18194_A3860 [ABB07459.1]; Bcep18194_A3987 [ABB07586.1]; Bcep18194_A4272 [ABB07869.1]; Bcep18194_A5186 [ABB08780.1]; Bcep18194_A5598 [ABB09192.1]; Bcep18194_B1800 [ABB11914.1]; Bcep18194_B1810 [ABB11924.1]; Bcep18194_B2267 [ABB12378.1]; Bcep18194_B2268 [ABB12379.1]; Bcep18194_B2867 [ABB12978.1]; Bcep18194_B3087 [ABB13197.1]; Bcep18194_A3862 + Bcep18194_A3863 [ABB07461.1]
GT4+GT4 (1): Bcep18194_B2111 [ABB12222.1]
GT9 (5): Bcep18194_A4000 [ABB07597.1]; Bcep18194_A4092 [ABB07689.1]; Bcep18194_A5653 [ABB09247.1]; Bcep18194_A5654 [ABB09248.1]; Bcep18194_A5964 (possible fragment) [ABB09558.1]
GT19 (1): Bcep18194_A5316 [ABB08910.1]
GT20 (3): Bcep18194_A4270 [ABB07867.1]; Bcep18194_A5719 [ABB09313.1]; Bcep18194_B1522 [ABB11636.1]
GT21 (2): Bcep18194_A4282 [ABB07879.1]; Bcep18194_B0471 [ABB10585.1]
GT28 (2): Bcep18194_A3645 [ABB07246.1]; Bcep18194_B0550 [ABB10664.1]
GT30 (1): Bcep18194_A4002 [ABB07599.1]
GT41 (3): Bcep18194_A3338 [ABB06940.1]; Bcep18194_A3339 [ABB06941.1]; Bcep18194_A3340 [ABB06942.1]
GT51 (8): Bcep18194_A3486 [ABB07088.1]; Bcep18194_A3696 [ABB07297.1]; Bcep18194_A5259 [ABB08853.1]; Bcep18194_B0214 [ABB10330.1]; Bcep18194_B0392 [ABB10508.1]; Bcep18194_B0509 [ABB10623.1]; Bcep18194_B1290 [ABB11404.1]; Bcep18194_B1659 [ABB11773.1]
GT83 (1): Bcep18194_A5158 [ABB08752.1]
GT104 (1): Bcep18194_A4254 [ABB07851.1]
GT107+GT107 (1): Bcep18194_A3857 (fragment) [ABB07456.1]
GT119 (2): Bcep18194_A3644 [ABB07245.1]; Bcep18194_A6465 [ABB10059.1]
GT121 (1): Bcep18194_A5652 [ABB09246.1]
GTnc (6): Bcep18194_A3333 [ABB06935.1]; Bcep18194_A3973 [ABB07572.1]; Bcep18194_B2270 [ABB12381.1]; Bcep18194_A3861 [ABB07460.1]; Bcep18194_A3977 [ABB07576.1]; Bcep18194_A5990 [ABB09584.1]
PL5 (1): Bcep18194_C7175 [ABB06219.1]
PL7 (1): Bcep18194_B2401 [ABB12512.1]
CE4 (2): Bcep18194_A5278 [ABB08872.1]; Bcep18194_A6095 [ABB09689.1]
CE4+GH153 (1): Bcep18194_B1941 [ABB12054.1]
CE9 (1): Bcep18194_A6154 [ABB09748.1]
CE11 (2): Bcep18194_A3652 [ABB07253.1]; Bcep18194_A3874 [ABB07473.1]
AA10 (1): Bcep18194_C6726 [ABB05775.1]
CBM32 (1): Bcep18194_B0569 [ABB10683.1]
CBM48+GH13 (3): Bcep18194_C7030 [ABB06075.1]; Bcep18194_C7031 [ABB06076.1]; Bcep18194_C7032 [ABB06077.1]
CBM66+GH5 (1): Bcep18194_B2374 [ABB12485.1]

Together, these records describe Burkholderia lata sp. 383.